UMP biosynthesis via salvage pathway in Mycobacterium botniense

Class: Pyrimidine metabolism. Proteins placed by automatic annotation (unreviewed entries).

Sub-pathway: UMP from uracil
Step 1 of 1: uracil phosphoribosyltransferase (EC 2.4.2.9). Genes: upp (MBOT_03280, A0A7I9XSI6)
  UMP + diphosphate = 5-phospho-alpha-D-ribose 1-diphosphate + uracil [RHEA:13017]
